Organism: Paracoccus aestuariivivens. Proteins placed by automatic annotation (unreviewed entries).

Sub-pathway: protein N(6)-(lipoyl)lysine from octanoyl-[acyl-carrier-protein]
Step 1 of 2: lipoyl(octanoyl) transferase (EC 2.3.1.181). Genes: lipB (GL286_01390, A0A6L6J6W2)
  octanoyl-[ACP] + L-lysyl-[protein] = N(6)-octanoyl-L-lysyl-[protein] + holo-[ACP] + H(+) [RHEA:17665]
Step 2 of 2: lipoyl synthase (EC 2.8.1.8). Genes: lipA (GL286_16335, A0A6L6JHC7)
  [[Fe-S] cluster scaffold protein carrying a second [4Fe-4S](2+) cluster] + N(6)-octanoyl-L-lysyl-[protein] + 2 oxidized [2Fe-2S]-[ferredoxin] + 2 S-adenosyl-L-methionine + 4 H(+) = [[Fe-S] cluster scaffold protein] + N(6)-[(R)-dihydrolipoyl]-L-lysyl-[protein] + 4 Fe(3+) + 2 hydrogen sulfide + 2 5'-deoxyadenosine + 2 L-methionine + 2 reduced [2Fe-2S]-[ferredoxin] [RHEA:16585]

Pathway: protein lipoylation via endogenous pathway (protein modification) in Paracoccus aestuariivivens.
